A KEGG organism pathway
Organism: Tepiditoga spiralis (Prokaryotes > Bacteria > Thermotogota > Tepiditoga)
Projected from a reference pathway through KEGG orthologs, so not all of it need apply to this organism.

## Genes
* OSSY52_18070: beta-galactosidase [K01190; EC 3.2.1.23]
* OSSY52_16380: alpha-mannosidase [K01191; EC 3.2.1.24]

The pathway described above: Other glycan degradation - Tepiditoga spiralis
KEGG pathway ocy00511
Class: Metabolism > Glycan biosynthesis and metabolism
